# Cationic antimicrobial peptide (CAMP) resistance - Tropicibacter oceani
KEGG pathway try01503
Organism: Tropicibacter oceani (Prokaryotes > Bacteria > Alphaproteobacteria > Tropicibacter)
The steps and any description are KEGG's general ones. This genome's genes are matched to them by orthology.
Class: Human Diseases > Drug resistance: antimicrobial

## Interactions and regulation (reference wiring, genes placed by orthology)
Key: -> activation, -| inhibition, => induced expression, =| repressed expression, --- binding, -+- dissociation, ..> indirect effect, -/- lost interaction, ... state change.
QF118_19685 [prtC] -| LL-37
QF118_00975 [acrA]/QF118_04100 [acrA] --- QF118_00970 [acrB]/QF118_04095 [acrB]
the complex of QF118_00975 [acrA]/QF118_04100 [acrA] + QF118_00970 [acrB]/QF118_04095 [acrB] --- QF118_01355 [tolC]
lpxA -> KDO2-lipid A

## Genes
QF118_19685: M10 family metallopeptidase C-terminal domain-containing protein [K01406; EC 3.4.24.40]
QF118_12200: N-acetylmuramoyl-L-alanine amidase [K01448; EC 3.5.1.28]
QF118_02040: L,D-transpeptidase [K19236]
QF118_09945: DegQ family serine endoprotease [K04771; EC 3.4.21.107]
QF118_00975: efflux RND transporter periplasmic adaptor subunit [K03585]
QF118_04100: efflux RND transporter periplasmic adaptor subunit [K03585]
QF118_00970: efflux RND transporter permease subunit [K18138]
QF118_04095: efflux RND transporter permease subunit [K18138]
QF118_01355: TolC family outer membrane protein [K12340]
lpxA (QF118_12780): acyl-ACP--UDP-N-acetylglucosamine O-acyltransferase [K00677; EC 2.3.1.129]
QF118_02875: AMP-binding protein [K03367; EC 6.1.1.13]
QF118_02885: AMP-binding protein [K03367; EC 6.1.1.13]
